Hopanoid biosynthesis in Fischerella major NIES-592

Class: Secondary metabolite biosynthesis. Proteins placed by automatic annotation (unreviewed entries).

Other members. Genes: NIES592_13945 (A0A1U7GZA3)
